EMBL GEMs Streptacidiphilus rugosus AM 16: Butanoate metabolism
Organism: Streptacidiphilus rugosus AM 16
3 reactions and 4 genes.
The model file names no subsystems; reactions are grouped by the subsystem or pathway that their identifiers have in BiGG, VMH, KEGG or MetaCyc, so a group may be only a fragment of its pathway.

- NAD+ + R Acetoin -> H+ + NADH + Diacetyl in the cytosol. Acetoin dehydrogenase (EC 1.1.1.303), encoded by WP_037604597.1.
- NADP+ + R Acetoin -> H+ + NADPH + Diacetyl in the cytosol. Acetoin dehydrogenase, encoded by WP_037604597.1.
- CO2 + H2O <-> H+ + Bicarbonate in the cytosol. HCO3 equilibration reaction (EC 4.2.1.1), encoded by WP_037603527.1 or WP_037604789.1 or WP_051942743.1 (can also be spontaneous).